Glycogen biosynthesis in Mycobacterium helveticum

Class: Glycan biosynthesis. Proteins placed by automatic annotation (unreviewed entries).

Member: glucose-1-phosphate adenylyltransferase (EC 2.7.7.27). Genes: glgC (FPZ47_02565, A0A557Y0A5)
  alpha-D-glucose 1-phosphate + ATP + H(+) = ADP-alpha-D-glucose + diphosphate [RHEA:12120]
Member: maltokinase (EC 2.7.1.175). Genes: FPZ47_00185 (A0A557Y1M2)
  D-maltose + ATP = alpha-maltose 1-phosphate + ADP + H(+) [RHEA:31915]
Member: starch synthase (maltosyl-transferring) (EC 2.4.99.16). Genes: glgE (FPZ47_19575, A0A557XIS0)
  alpha-maltose 1-phosphate + [(1->4)-alpha-D-glucosyl](n) = [(1->4)-alpha-D-glucosyl](n+2) + phosphate [RHEA:42692]
Other members. Genes: glgB (FPZ47_19580, A0A557XIR7)
